Pseudomonas sp. LBUM920

Carbohydrate-active enzymes of this genome, by CAZy family (locus or protein name [GenBank protein]).
Taxonomy ID: 2126069
Lineage: cellular organisms; Bacteria; Pseudomonadati; Pseudomonadota; Gammaproteobacteria; Pseudomonadales; Pseudomonadaceae; Pseudomonas; unclassified Pseudomonas
Glycoside Hydrolases (GH) in 37 proteins; GlycosylTransferases (GT) in 41 proteins; Polysaccharide Lyases (PL) in 2 proteins; Carbohydrate Esterases (CE) in 4 proteins; Auxiliary Activitys (AA) in 2 proteins; Carbohydrate-Binding Modules (CBM) in 7 proteins

GH3 (2): C4J83_1578 [AZF62581.1]; C4J83_1426 [AZF62431.1]
GH6 (1): C4J83_4146 [AZF65119.1]
GH13 (5): C4J83_4933 [AZF65897.1]; C4J83_2650 [AZF63639.1]; C4J83_3238 [AZF64225.1]; C4J83_3140 [AZF64128.1]; C4J83_2649 [AZF63638.1]
GH15 (1): C4J83_2051 [AZF63041.1]
GH17 (1): C4J83_1855 [AZF62858.1]
GH17+GT2 (1): C4J83_1286 [AZF62291.1]
GH18 (1): C4J83_4250 [AZF65222.1]
GH19 (2): C4J83_3581 (fragment) [AZF64568.1]; C4J83_3173 [AZF64161.1]
GH23 (4): C4J83_4929 [AZF65893.1]; C4J83_4469 [AZF65441.1]; C4J83_1731 [AZF62734.1]; C4J83_1565 [AZF62568.1]
GH23+CBM50+CBM50 (1): C4J83_2413 [AZF63402.1]
GH33 (1): C4J83_4984 [AZF65947.1]
GH39 (1): C4J83_2033 [AZF63023.1]
GH50 (1): C4J83_1358 [AZF62363.1]
GH73 (1): C4J83_4317 [AZF65289.1]
GH77 (1): C4J83_3237 [AZF64224.1]
GH102 (1): C4J83_5584 [AZF66530.1]
GH103 (2): C4J83_5257 [AZF66213.1]; C4J83_5264 [AZF66220.1]
GH186 (2): C4J83_1238 [AZF62243.1]; C4J83_0358 [AZF61377.1]
GHnc (4): C4J83_3676 [AZF64662.1]; C4J83_2137 [AZF63127.1]; C4J83_4577 [AZF65548.1]; C4J83_5263 [AZF66219.1]
GT2 (11): C4J83_4418 [AZF65390.1]; C4J83_4408 [AZF65380.1]; C4J83_2195 [AZF63184.1]; C4J83_0462 [AZF61481.1]; C4J83_3030 [AZF64019.1]; C4J83_1011 [AZF62016.1]; C4J83_2037 [AZF63027.1]; C4J83_0158 [AZF61180.1]; C4J83_0417 [AZF61436.1]; C4J83_3244 [AZF64231.1]; C4J83_0359 [AZF61378.1]
GT2+GT2 (1): C4J83_4411 [AZF65383.1]
GT4 (9): C4J83_5041 [AZF66004.1]; C4J83_2032 [AZF63022.1]; C4J83_0461 [AZF61480.1]; C4J83_2031 [AZF63021.1]; C4J83_1704 [AZF62707.1]; C4J83_1705 [AZF62708.1]; C4J83_0448 [AZF61467.1]; C4J83_2034 [AZF63024.1]; C4J83_0457 [AZF61476.1]
GT5 (1): C4J83_3235 [AZF64222.1]
GT9 (2): C4J83_0447 [AZF61466.1]; C4J83_0446 [AZF61465.1]
GT19 (1): C4J83_1309 [AZF62314.1]
GT28 (1): C4J83_0967 [AZF61972.1]
GT30 (1): C4J83_0472 [AZF61491.1]
GT35 (1): C4J83_0335 [AZF61354.1]
GT51 (5): C4J83_5998 [AZF66944.1]; C4J83_5103 [AZF66061.1]; C4J83_5651 [AZF66597.1]; C4J83_0620 [AZF61637.1]; C4J83_0389 [AZF61408.1]
GT83 (2): C4J83_3898 [AZF64880.1]; C4J83_3033 [AZF64022.1]
GT104 (1): C4J83_1755 [AZF62758.1]
GT119 (2): C4J83_0966 [AZF61971.1]; C4J83_5265 [AZF66221.1]
GT121 (1): C4J83_0463 [AZF61482.1]
GTnc (1): C4J83_2633 [AZF63622.1]
PL5 (1): C4J83_1005 [AZF62010.1]
PL7 (1): C4J83_5571 [AZF66517.1]
CE4 (1): C4J83_4225 [AZF65197.1]
CE4+GH153 (1): C4J83_0157 [AZF61179.1]
CE9 (1): C4J83_4922 [AZF65886.1]
CE11 (1): C4J83_0973 [AZF61978.1]
AA10 (2): C4J83_4251 [AZF65223.1]; C4J83_2664 [AZF63653.1]
CBM48+GH13 (3): C4J83_3236 [AZF64223.1]; C4J83_3240 [AZF64227.1]; C4J83_2651 [AZF63640.1]
CBM50 (3): C4J83_0270 [AZF61291.1]; C4J83_1327 [AZF62332.1]; C4J83_0500 [AZF61519.1]